Phenylalanine metabolism - Actinoalloteichus fjordicus
KEGG pathway acad00360
Organism: Actinoalloteichus fjordicus (Prokaryotes > Bacteria > Actinomycetota > Actinoalloteichus)
The steps and any description are KEGG's general ones. This genome's genes are matched to them by orthology.
Class: Metabolism > Amino acid metabolism

Phenylacetate degradation, phenylaxetate => acetyl-CoA/succinyl-CoA (module M00878, partly present)
(1) Phenylacetic acid => Phenylacetyl-CoA. Reaction R02539. No gene is listed for this step.
(2) Phenylacetyl-CoA => 2-(1,2-Epoxy-1,2-dihydrophenyl)acetyl-CoA. Phenylacetyl-CoA + Oxygen + NADPH + H+ <=> 2-(1,2-Epoxy-1,2-dihydrophenyl)acetyl-CoA + H2O + NADP+ (R09838, EC 1.14.13.149). Catalysed by ring-1,2-phenylacetyl-CoA epoxidase subunit PaaA: UA74_02515; ring-1,2-phenylacetyl-CoA epoxidase subunit PaaB: UA74_02520; ring-1,2-phenylacetyl-CoA epoxidase subunit PaaC: UA74_02525; ring-1,2-phenylacetyl-CoA epoxidase subunit PaaD: UA74_02530; ring-1,2-phenylacetyl-CoA epoxidase subunit PaaE: UA74_02535.
(3) 2-(1,2-Epoxy-1,2-dihydrophenyl)acetyl-CoA <=> 2-Oxepin-2(3H)-ylideneacetyl-CoA (R09837, EC 5.3.3.18). Catalysed by 2-(1,2-epoxy-1,2-dihydrophenyl)acetyl-CoA isomerase: UA74_04535.
(4) 2-Oxepin-2(3H)-ylideneacetyl-CoA => 3-Oxo-5,6-dehydrosuberyl-CoA semialdehyde. Reaction R09836. No gene is listed for this step.
(5) 3-Oxo-5,6-dehydrosuberyl-CoA semialdehyde => 3-Oxo-5,6-dehydrosuberyl-CoA. Reaction R09820. No gene is listed for this step.
(6) 3-Oxo-5,6-dehydrosuberyl-CoA => 5-Carboxy-2-pentenoyl-CoA. 3-Oxo-5,6-dehydrosuberyl-CoA + CoA <=> 5-Carboxy-2-pentenoyl-CoA + Acetyl-CoA (R09839, EC 2.3.1.223). Catalysed by 2-(1,2-epoxy-1,2-dihydrophenyl)acetyl-CoA isomerase: UA74_04535.
(7) 5-Carboxy-2-pentenoyl-CoA => (3S)-3-Hydroxyadipyl-CoA. 5-Carboxy-2-pentenoyl-CoA + H2O <=> (3S)-3-Hydroxyadipyl-CoA (R06942, EC 4.2.1.17). Catalysed by enoyl-CoA hydratase: UA74_06365.
(8) (3S)-3-Hydroxyadipyl-CoA => 3-Oxoadipyl-CoA. (3S)-3-Hydroxyadipyl-CoA + NAD+ <=> 3-Oxoadipyl-CoA + NADH + H+ (R06941, EC 1.1.1.157). Catalysed by 3-hydroxybutyryl-CoA dehydrogenase: UA74_16545, UA74_19695.
(9) 3-Oxoadipyl-CoA => Succinyl-CoA. Reaction R00829. No gene is listed for this step.

Further reactions
* trans-Cinnamate => cis-3-(3-Carboxyethenyl)-3,5-cyclohexadiene-1,2-diol. trans-Cinnamate + Oxygen + NADH + H+ <=> cis-3-(3-Carboxyethenyl)-3,5-cyclohexadiene-1,2-diol + NAD+ (R06783, EC 1.14.12.19). Catalysed by 3-phenylpropionate/trans-cinnamate dioxygenase ferredoxin component: UA74_06585, UA74_12530.
* Phenylpropanoate => cis-3-(Carboxy-ethyl)-3,5-cyclo-hexadiene-1,2-diol. Phenylpropanoate + Oxygen + NADH + H+ <=> cis-3-(Carboxy-ethyl)-3,5-cyclo-hexadiene-1,2-diol + NAD+ (R06782, EC 1.14.12.19). Catalysed by 3-phenylpropionate/trans-cinnamate dioxygenase ferredoxin component: UA74_06585, UA74_12530.
* Phenylpyruvate <=> L-Phenylalanine. L-Phenylalanine + 2-Oxoglutarate <=> Phenylpyruvate + L-Glutamate (R00694, EC 2.6.1.1, 2.6.1.9). Catalysed by aspartate aminotransferase: UA74_02820; histidinol-phosphate aminotransferase: UA74_00800, UA74_09890, UA74_25270.
* Phenylpyruvate => 2-Hydroxyphenylacetate. Phenylpyruvate + Oxygen <=> 2-Hydroxyphenylacetate + CO2 (R01372, EC 1.13.11.27). Catalysed by 4-hydroxyphenylpyruvate dioxygenase: UA74_04005.
* 2-Phenylacetamide => Phenylacetic acid. 2-Phenylacetamide + H2O <=> Phenylacetic acid + Ammonia (R02540, EC 3.5.1.4). Catalysed by amidase: UA74_10305, UA74_16875.
* L-Phenylalanine => Phenethylamine. L-Phenylalanine <=> Phenethylamine + CO2 (R00699, EC 4.1.1.28). Catalysed by aromatic-L-amino-acid/L-tryptophan decarboxylase: UA74_21300.
* Phenethylamine <=> Phenylacetaldehyde. Phenethylamine + Oxygen + H2O <=> Phenylacetaldehyde + Ammonia + Hydrogen peroxide (R02613, EC 1.4.3.4). Catalysed by monoamine oxidase: UA74_08520.
